Pectin degradation in Planomonospora parontospora subsp. sphaerica

Class: Glycan metabolism. Proteins placed by automatic annotation (unreviewed entries).

Sub-pathway: 2-dehydro-3-deoxy-D-gluconate from pectin
Step 4 of 5: 5-dehydro-4-deoxy-D-glucuronate isomerase (EC 5.3.1.17). Genes: kduI (PS9374_02541, A0A171CLD1)
  5-dehydro-4-deoxy-D-glucuronate = 3-deoxy-D-glycero-2,5-hexodiulosonate [RHEA:23896]
